LPS lipid A biosynthesis in Novosphingobium hassiacum

Class: Bacterial outer membrane biogenesis. Proteins placed by automatic annotation (unreviewed entries).

Member: glucosamine-1-phosphate N-acetyltransferase (EC 2.3.1.157); UDP-N-acetylglucosamine diphosphorylase (EC 2.7.7.23). Genes: glmU (GGQ88_002794, A0A7W6A1F8)
  alpha-D-glucosamine 1-phosphate + acetyl-CoA = N-acetyl-alpha-D-glucosamine 1-phosphate + CoA + H(+) [RHEA:13725]
  N-acetyl-alpha-D-glucosamine 1-phosphate + UTP + H(+) = UDP-N-acetyl-alpha-D-glucosamine + diphosphate [RHEA:13509]
